L-methionine biosynthesis via de novo pathway in Vibrio caribbeanicus ATCC BAA-2122

Class: Amino-acid biosynthesis. Proteins placed by automatic annotation (unreviewed entries).

Sub-pathway: L-homoserine from L-aspartate
Step 1 of 3: aspartate kinase (EC 2.7.2.4). Genes: VIBC2010_08118 (E3BGF1), VIBC2010_15747 (E3BNX5)
  L-aspartate + ATP = 4-phospho-L-aspartate + ADP [RHEA:23776]
Step 1 of 3: aspartate kinase (EC 2.7.2.4); homoserine dehydrogenase (EC 1.1.1.3). Genes: metL (VIBC2010_03357, E3BIL9), thrA (VIBC2010_13700, E3BQ89)
  L-aspartate + ATP = 4-phospho-L-aspartate + ADP [RHEA:23776]
  L-homoserine + NAD(+) = L-aspartate 4-semialdehyde + NADH + H(+) [RHEA:15757]
  L-homoserine + NADP(+) = L-aspartate 4-semialdehyde + NADPH + H(+) [RHEA:15761]
Step 2 of 3: aspartate-semialdehyde dehydrogenase (EC 1.2.1.11). Genes: asd (VIBC2010_18799, E3BI30), asd (VIBC2010_12741, E3BPK9)
  L-aspartate 4-semialdehyde + phosphate + NADP(+) = 4-phospho-L-aspartate + NADPH + H(+) [RHEA:24284]

Sub-pathway: O-succinyl-L-homoserine from L-homoserine
Step 1 of 1: homoserine O-succinyltransferase (EC 2.3.1.46). Genes: metAS (VIBC2010_14834, E3BNS6)
  L-homoserine + succinyl-CoA = O-succinyl-L-homoserine + CoA [RHEA:22008]
